MapMan bin: Protein homeostasis > ubiquitin-proteasome system > N-degron pathways > Arg/N-degron pathway > N-terminal modification > arginyl-tRNA-protein transferase (ATE)
Species: Ananas comosus
Database: MapMan bin assignment (PLAZA 5.0)
Identifier: 19.2.1.2.1.2
Parent bin: Protein homeostasis > ubiquitin-proteasome system > N-degron pathways > Arg/N-degron pathway > N-terminal modification

Genes assigned to this bin (1):
- LOC109719079 (arginyl-tRNA--protein transferase 2-like)
